Path2Models BMID000000142524: Fatty acid biosynthesis
Organism: Erwinia pyrifoliae (strain DSM 12163 / CIP 106111 / Ep16/96)
28 reactions and 12 genes.
The model assigns no subsystems; reactions are grouped by the KEGG pathway of their KEGG reaction, so a group may be only a fragment of its pathway. Arrows are two-way because the pipeline did not curate directions.

reaction | equation | compartment | EC | gene rule | PMID
MNXR148_i: R07764 | H2O + (2E)-Octadecenoyl-[acp] <=> 3-Hydroxyoctadecanoyl-[acp] | intracellular | 4.2.1.134 | EPYR_00929 | -
MNXR192_i: R07763 | H(+) + 3-Oxostearoyl-[acp] + NADPH <=> 3-Hydroxyoctadecanoyl-[acp] + NADP(+) | intracellular | 1.1.1.100 | EPYR_02312 | -
MNXR190_i: (3R)-3-Hydroxypalmitoyl-[acyl-carrier-protein]:NADP+ oxidoreductase | H(+) + 3-oxopalmitoyl-[acyl-carrier protein] + NADPH <=> (3R)-3-Hydroxypalmitoyl-[acyl-carrier protein] + NADP(+) | intracellular | 1.1.1.100, 2.3.1.85, 2.3.1.86 | EPYR_02312 | -
MNXR146_i: (3R)-3-Hydroxypalmitoyl-[acyl-carrier-protein] hydro-lyase | H2O + trans-Hexadec-2-enoyl-[acp] <=> (3R)-3-Hydroxypalmitoyl-[acyl-carrier protein] | intracellular | 2.3.1.85, 2.3.1.86, 4.2.1.59, 4.2.1.61 | EPYR_00929 or EPYR_02415 | -
MNXR188_i: (3R)-3-Hydroxytetradecanoyl-[acyl-carrier-protein]:NADP+ oxidoreductase | H(+) + 3-Oxotetradecanoyl-[acp] + NADPH <=> (3R)-3-Hydroxytetradecanoyl-[acyl-carrier protein] + NADP(+) | intracellular | 1.1.1.100, 2.3.1.85, 2.3.1.86 | EPYR_02312 | -
MNXR144_i: (3R)-3-Hydroxypalmitoyl-[acyl-carrier-protein] hydro-lyase | H2O + trans-Tetradec-2-enoyl-[acp] <=> (3R)-3-Hydroxytetradecanoyl-[acyl-carrier protein] | intracellular | 2.3.1.85, 2.3.1.86, 4.2.1.59, 4.2.1.61 | EPYR_00929 or EPYR_02415 | -
MNXR186_i: (3R)-3-Hydroxydodecanoyl-[acyl-carrier-protein]:NADP+ oxidoreductase | H(+) + 3-Oxododecanoyl-[acp] + NADPH <=> (R)-3-Hydroxydodecanoyl-[acp] + NADP(+) | intracellular | 1.1.1.100, 2.3.1.85, 2.3.1.86 | EPYR_02312 | -
MNXR142_i: (3R)-3-Hydroxybutanoyl-[acyl-carrier-protein] hydro-lyase | H2O + trans-Dodec-2-enoyl-[acp] <=> (R)-3-Hydroxydodecanoyl-[acp] | intracellular | 2.3.1.85, 2.3.1.86, 4.2.1.58, 4.2.1.59, 4.2.1.60, 4.2.1.61 | EPYR_00929 or EPYR_02415 | -
MNXR185_i: (3R)-3-Hydroxydecanoyl-[acyl-carrier-protein]:NADP+ oxidoreductase | H(+) + 3-Oxodecanoyl-[acp] + NADPH <=> (3R)-3-Hydroxydecanoyl-[acyl-carrier protein] + NADP(+) | intracellular | 1.1.1.100, 2.3.1.85, 2.3.1.86 | EPYR_02312 | -
MNXR141_i: (3R)-3-Hydroxybutanoyl-[acyl-carrier-protein] hydro-lyase | H2O + trans-Dec-2-enoyl-[acp] <=> (3R)-3-Hydroxydecanoyl-[acyl-carrier protein] | intracellular | 2.3.1.85, 2.3.1.86, 4.2.1.58, 4.2.1.59, 4.2.1.60, 4.2.1.61 | EPYR_00929 or EPYR_02415 | -
MNXR196_i: (3R)-3-Hydroxyoctanoyl-[acyl-carrier-protein]:NADP+ oxidoreductase | H(+) + 3-Oxooctanoyl-[acp] + NADPH <=> (3R)-3-Hydroxyoctanoyl-[acyl-carrier protein] + NADP(+) | intracellular | 1.1.1.100, 2.3.1.85, 2.3.1.86 | EPYR_02312 | -
MNXR152_i: (3R)-3-Hydroxybutanoyl-[acyl-carrier-protein] hydro-lyase | H2O + trans-Oct-2-enoyl-[acp] <=> (3R)-3-Hydroxyoctanoyl-[acyl-carrier protein] | intracellular | 2.3.1.85, 2.3.1.86, 4.2.1.58, 4.2.1.59, 4.2.1.61 | EPYR_00929 or EPYR_02415 | -
MNXR195_i: (3R)-3-Hydroxyhexanoyl-[acyl-carrier-protein]:NADP+ oxidoreductase | H(+) + 3-Oxohexanoyl-[acp] + NADPH <=> (R)-3-Hydroxyhexanoyl-[acp] + NADP(+) | intracellular | 1.1.1.100, 2.3.1.85, 2.3.1.86 | EPYR_02312 | -
MNXR151_i: (3R)-3-Hydroxybutanoyl-[acyl-carrier-protein] hydro-lyase | H2O + trans-Hex-2-enoyl-[acp] <=> (R)-3-Hydroxyhexanoyl-[acp] | intracellular | 2.3.1.85, 2.3.1.86, 4.2.1.58, 4.2.1.59 | EPYR_00929 or EPYR_02415 | -
MNXR15709_i: (3R)-3-Hydroxybutanoyl-[acyl-carrier protein]:NADP+ oxidoreductase | H(+) + acetoacetyl-[acyl-carrier protein] + NADPH <=> NADP(+) + (3R)-3-Hydroxybutanoyl-[acyl-carrier protein] | intracellular | 1.1.1.100, 2.3.1.85, 2.3.1.86 | EPYR_02312 | -
MNXR7646_i: (3R)-3-Hydroxybutanoyl-[acyl-carrier-protein] hydro-lyase | H2O + But-2-enoyl-[acyl-carrier protein] <=> (3R)-3-Hydroxybutanoyl-[acyl-carrier protein] | intracellular | 4.2.1.58, 4.2.1.59 | EPYR_00929 or EPYR_02415 | -
MNXR35617_i: acetyl-CoA:[acyl-carrier-protein] S-acetyltransferase | CoA + acetyl-[acyl-carrier protein] <=> acetyl-CoA(4-) + holo-[acyl-carrier protein] | intracellular | 2.3.1.179, 2.3.1.180, 2.3.1.38, 2.3.1.41, 2.3.1.85, 2.3.1.86 | EPYR_02314 | -
MNXR36453_i: R07762 | CO(2) + 3-Oxostearoyl-[acp] + holo-[acyl-carrier protein] <=> carboxyacetyl-[acyl-carrier protein] + palmitoyl-[acyl-carrier protein] | intracellular | 2.3.1.179, 2.3.1.199, 2.3.1.41 | EPYR_02310 or EPYR_01292 | -
MNXR36022_i: Acyl-[acyl-carrier-protein]:malonyl-[acyl-carrier-protein] C-acyltransferase (decarboxylating) | acetyl-[acyl-carrier protein] + carboxyacetyl-[acyl-carrier protein] <=> acetoacetyl-[acyl-carrier protein] + CO(2) + holo-[acyl-carrier protein] | intracellular | 2.3.1.179, 2.3.1.180, 2.3.1.41, 2.3.1.85, 2.3.1.86 | EPYR_02314 or EPYR_01292 or EPYR_02310 | -
MNXR36129_i: Tetradecanoyl-[acyl-carrier protein]:malonyl-[acyl-carrier-protein] C-acyltransferase (decarboxylating) | CO(2) + 3-oxopalmitoyl-[acyl-carrier protein] + holo-[acyl-carrier protein] <=> carboxyacetyl-[acyl-carrier protein] + myristoyl-[acyl-carrier protein] | intracellular | 2.3.1.179, 2.3.1.180, 2.3.1.41, 2.3.1.85, 2.3.1.86 | EPYR_02310 or EPYR_01292 | -
MNXR54913_i: dodecanoyl-[acyl-carrier-protein]:malonyl-[acyl-carrier-protein] C-acyltransferase (decarboxylating) | CO(2) + 3-Oxotetradecanoyl-[acp] + holo-[acyl-carrier protein] <=> carboxyacetyl-[acyl-carrier protein] + a dodecanoyl-[acp] | intracellular | 2.3.1.179, 2.3.1.180, 2.3.1.41, 2.3.1.85, 2.3.1.86 | EPYR_02310 or EPYR_01292 | -
MNXR36128_i: Decanoyl-[acyl-carrier protein]:malonyl-[acyl-carrier-protein] C-acyltransferase (decarboxylating) | CO(2) + 3-Oxododecanoyl-[acp] + holo-[acyl-carrier protein] <=> decanoyl-[acyl-carrier protein] + carboxyacetyl-[acyl-carrier protein] | intracellular | 2.3.1.179, 2.3.1.180, 2.3.1.41, 2.3.1.85, 2.3.1.86 | EPYR_02310 or EPYR_01292 | -
MNXR36127_i: Octanoyl-[acyl-carrier protein]:malonyl-[acyl-carrier-protein] C-acyltransferase (decarboxylating) | CO(2) + 3-Oxodecanoyl-[acp] + holo-[acyl-carrier protein] <=> carboxyacetyl-[acyl-carrier protein] + octanoyl-[acyl-carrier protein] | intracellular | 2.3.1.179, 2.3.1.180, 2.3.1.41, 2.3.1.85, 2.3.1.86 | EPYR_02310 or EPYR_01292 | -
MNXR36126_i: hexanoyl-[acyl-carrier protein]:malonyl-[acyl-carrier-protein] C-acyltransferase (decarboxylating) | CO(2) + 3-Oxooctanoyl-[acp] + holo-[acyl-carrier protein] <=> carboxyacetyl-[acyl-carrier protein] + Hexanoyl-[acp] | intracellular | 2.3.1.179, 2.3.1.180, 2.3.1.41, 2.3.1.85, 2.3.1.86 | EPYR_02310 or EPYR_01292 | -
MNXR36125_i: butyryl-[acyl-carrier protein]:malonyl-[acyl-carrier-protein] C-acyltransferase (decarboxylating) | CO(2) + 3-Oxohexanoyl-[acp] + holo-[acyl-carrier protein] <=> carboxyacetyl-[acyl-carrier protein] + Butyryl-[acp] | intracellular | 2.3.1.179, 2.3.1.180, 2.3.1.41, 2.3.1.85, 2.3.1.86 | EPYR_02310 or EPYR_01292 | -
MNXR35619_i: Malonyl-CoA:[acyl-carrier-protein] S-malonyltransferase | CoA + carboxyacetyl-[acyl-carrier protein] <=> malonyl-CoA(5-) + holo-[acyl-carrier protein] | intracellular | 2.3.1.0, 2.3.1.39, 2.3.1.85, 2.3.1.86 | EPYR_02313 | -
MNXR358_i: Acetyl-CoA:carbon-dioxide ligase (ADP-forming) | H(+) + malonyl-CoA(5-) + ADP + phosphate <=> acetyl-CoA(4-) + ATP + bicarbonate | intracellular | 6.4.1.2 | EPYR_00293 or EPYR_00294 or EPYR_00934 or EPYR_01307 | -
MNXR2003_i: Palmitate:CoA ligase (AMP-forming) | diphosphate(3-) + AMP + palmitoyl-CoA <=> palmitate + CoA + ATP | intracellular | 6.2.1.12, 6.2.1.3 | EPYR_01732 | -

Genes: EPYR_00929, EPYR_02310, EPYR_01292, EPYR_02312, EPYR_02314, EPYR_02415, EPYR_02313, EPYR_01732, EPYR_00293, EPYR_00294, EPYR_00934, EPYR_01307